Primary bile acid biosynthesis in unclassified Oscillibacter (metagenomic species pangenome msp_1143)
Subsystem of Gut microbiome atlas model msp_1143, a genome-scale metabolic model of unclassified Oscillibacter (metagenomic species pangenome msp_1143). It holds 4 reactions.
The model file names no subsystems; reactions are grouped by the subsystem or pathway that their identifiers have in BiGG, VMH, KEGG or MetaCyc, so a group may be only a fragment of its pathway.

reaction | equation | compartment | EC | gene rule | PMID
rxn02015: Taurocholate amidohydrolase | H2O + Taurocholate <-> Taurine + Cholate | cytosol | 3.5.1.24 | - | -
rxn02796: chenodeoxycholoyltaurine amidohydrolase | H2O + Taurochenodeoxycholate <-> Taurine + Chenodiol | cytosol | 3.5.1.24, 3.5.1.74 | - | -
rxn02795: Glycochenodeoxycholate amidohydrolase | H2O + Glycochenodeoxycholate <-> Glycine + Chenodiol | cytosol | 3.5.1.24 | - | -
rxn04068: Glycocholate amidohydrolase | H2O + Glycocholate <-> Glycine + Cholate | cytosol | 3.5.1.24 | - | -